XMP biosynthesis via de novo pathway in Dokdonella immobilis

Class: Purine metabolism. Proteins placed by automatic annotation (unreviewed entries).

Sub-pathway: XMP from IMP
Step 1 of 1: IMP dehydrogenase (EC 1.1.1.205). Genes: guaB (SAMN05216289_105120, A0A1I4WM05)
  IMP + NAD(+) + H2O = XMP + NADH + H(+) [RHEA:11708]
